One subsystem of Gut microbiome atlas model msp_0572, a genome-scale metabolic model of Lachnospira sp. 2789STDY5834967 / Clostridiales bacterium KLE1615 & 41 12 two minus (metagenomic species pangenome msp_0572): 14 reactions.
The model file names no subsystems; reactions are grouped by the subsystem or pathway that their identifiers have in BiGG, VMH, KEGG or MetaCyc, so a group may be only a fragment of its pathway.

1. L-Glutamate:NADP+ oxidoreductase (deaminating), EC 1.4.1.3, 1.4.1.4
   NADPH + NH3 + 2-Oxoglutarate + H+ -> H2O + NADP + L-Glutamate  (cytosol)

2. L-Glutamate:ammonia ligase (ADP-forming), EC 6.3.1.2
   ATP + NH3 + L-Glutamate -> ADP + Phosphate + L-Glutamine + H+  (cytosol)

3. L-Glutamate:NADP+ oxidoreductase (transaminating), EC 1.4.1.13
   NADPH + 2-Oxoglutarate + L-Glutamine + H+ -> NADP + 2 L-Glutamate  (cytosol)

4. L-Alanine:2-oxoglutarate aminotransferase, EC 2.6.1.2
   2-Oxoglutarate + L-Alanine <-> Pyruvate + L-Glutamate  (cytosol)

5. L-Glutamate 1-carboxy-lyase, EC 4.1.1.15, 4.1.1.19
   L-Glutamate + H+ -> CO2 + GABA  (cytosol)

6. L-Aspartate:2-oxoglutarate aminotransferase, EC 2.6.1.1
   2-Oxoglutarate + L-Aspartate <-> L-Glutamate + Oxaloacetate  (cytosol)

7. L-Glutamine amidohydrolase, EC 3.5.1.2, 3.5.1.38, 6.3.5.5
   H2O + L-Glutamine -> NH3 + L-Glutamate  (cytosol)

8. L-Glutamine:D-fructose-6-phosphate aminotransferase (hexose, EC 2.6.1.16
   L-Glutamine + D-fructose-6-phosphate -> L-Glutamate + D-Glucosamine phosphate  (cytosol)

9. L-Aspartic acid:oxygen oxidoreductase (deaminating), EC 1.4.3.2, 1.4.3.16
   H2O + O2 + L-Aspartate -> NH3 + H2O2 + Oxaloacetate  (cytosol)

10. L-Aspartate:ammonia ligase (AMP-forming), EC 6.3.1.1
   ATP + NH3 + L-Aspartate -> PPi + AMP + L-Asparagine  (cytosol)

11. L-Asparagine amidohydrolase, EC 3.5.1.1, 3.5.1.38
   H2O + L-Asparagine -> NH3 + L-Aspartate  (cytosol)

12. L-Aspartate ammonia-lyase, EC 3.5.1.38, 4.3.1.1
   L-Aspartate -> NH3 + Fumarate  (cytosol)

13. L-Citrulline:L-aspartate ligase (AMP-forming), EC 6.3.4.5
   ATP + L-Aspartate + Citrulline <-> PPi + AMP + L-Argininosuccinate  (cytosol)

14. N-(L-Argininosuccinate) arginie-lyase, EC 4.3.2.1
   L-Argininosuccinate -> L-Arginine + Fumarate  (cytosol)

Subsystem: Alanine, aspartate and glutamate metabolism